Galnt14
Organism: Mus musculus (translated from human by orthology)
Evidence: text mining, prediction, high-throughput screens or automatic expansion of pathway diagrams; not curated as such by hand
Identifier: Q08EC9

Text-mined or predicted regulation:
- Transcription factors without a cited paper, each regulates transcription of Galnt14: Arnt, Ebf1, Mafb, Nme2, Pax8, Six2, Sox11 [ReMap, DoRothEA confidence D]; Cebpa, Egr1, Esr1, Gata3, Hnf4a, Sox2, Znf263 [PAZAR, DoRothEA confidence D]; Ctcf [ENCODE-proximal, PAZAR, ReMap, DoRothEA confidence B]; Foxa1 [HOCOMOCO, PAZAR, DoRothEA confidence C]; Tfap2c [PAZAR, ReMap, DoRothEA confidence B]